L-methionine biosynthesis via de novo pathway in Corynebacterium sanguinis

Class: Amino-acid biosynthesis. Proteins placed by automatic annotation (unreviewed entries).

Sub-pathway: L-homoserine from L-aspartate
Step 1 of 3: aspartate kinase (EC 2.7.2.4). Genes: H0H28_02810 (A0A838WR81)
  L-aspartate + ATP = 4-phospho-L-aspartate + ADP [RHEA:23776]
Step 2 of 3: aspartate-semialdehyde dehydrogenase (EC 1.2.1.11). Genes: asd (H0H28_02815, A0A838WU40)
  L-aspartate 4-semialdehyde + phosphate + NADP(+) = 4-phospho-L-aspartate + NADPH + H(+) [RHEA:24284]
Step 3 of 3: homoserine dehydrogenase (EC 1.1.1.3). Genes: H0H28_05550 (A0A6C1TUU9)
  L-homoserine + NAD(+) = L-aspartate 4-semialdehyde + NADH + H(+) [RHEA:15757]
  L-homoserine + NADP(+) = L-aspartate 4-semialdehyde + NADPH + H(+) [RHEA:15761]

Sub-pathway: O-acetyl-L-homoserine from L-homoserine
Step 1 of 1: homoserine O-acetyltransferase (EC 2.3.1.31). Genes: metXA (H0H28_04085, A0A6C1U1U7)
  L-homoserine + acetyl-CoA = O-acetyl-L-homoserine + CoA [RHEA:13701]

Not placed at a step:
Other members. Genes: metE (H0H28_05095, A0A838X0H9)
